A KEGG organism pathway
Organism: Lactobacillus gasseri ATCC 33323 (Prokaryotes > Bacteria > Bacilli > Lactobacillus)
Derived from the reference map by orthology, which does not show that the pathway is active here.

## Reactions
  Succinate semialdehyde => Succinate. Succinate semialdehyde + NAD+ + H2O <=> Succinate + NADH + H+ (R00713, EC 1.2.1.16). Catalysed by succinate-semialdehyde dehydrogenase / glutarate-semialdehyde dehydrogenase: LGAS_1626.
  Succinate semialdehyde => Succinate. Succinate semialdehyde + NADP+ + H2O <=> Succinate + NADPH + H+ (R00714, EC 1.2.1.16, 1.2.1.79). Catalysed by succinate-semialdehyde dehydrogenase / glutarate-semialdehyde dehydrogenase: LGAS_1626.
  3,4-Dihydroxyphenylethyleneglycol <=> 3,4-Dihydroxymandelaldehyde. 3,4-Dihydroxyphenylethyleneglycol + NAD+ <=> 3,4-Dihydroxymandelaldehyde + NADH + H+ (R04880, EC 1.1.1.1). Catalysed by acetaldehyde dehydrogenase / alcohol dehydrogenase: LGAS_1561.

This pathway is Tyrosine metabolism - Lactobacillus gasseri ATCC 33323.
KEGG pathway lga00350
Class: Metabolism > Amino acid metabolism
